Glycolysis / Gluconeogenesis - Chrysemys picta (western painted turtle)
KEGG pathway cpic00010
Organism: Chrysemys picta (western painted turtle) (Eukaryotes > Animals > Reptiles > Testudines)
Projected from a reference pathway through KEGG orthologs, so not all of it need apply to this organism.
Class: Metabolism > Carbohydrate metabolism

Glycolysis is the process of converting glucose into pyruvate and generating small amounts of ATP (energy) and NADH (reducing power). It is a central pathway that produces important precursor metabolites: six-carbon compounds of glucose-6P and fructose-6P and three-carbon compounds of glycerone-P, glyceraldehyde-3P, glycerate-3P, phosphoenolpyruvate, and pyruvate. Acetyl-CoA, another important precursor metabolite, is produced by oxidative decarboxylation of pyruvate. When the enzyme genes of this pathway are examined in completely sequenced genomes, the reaction steps of three-carbon compounds from glycerone-P to pyruvate form a conserved core module, which is found in almost all organisms and which sometimes contains operon structures in bacterial genomes. Gluconeogenesis is a synthesis pathway of glucose from noncarbohydrate precursors. It is essentially a reversal of glycolysis with minor variations of alternative paths.

Glycolysis (Embden-Meyerhof pathway), glucose => pyruvate (module M00001, complete in this genome):
1. alpha-D-Glucose => alpha-D-Glucose 6-phosphate. ATP + alpha-D-Glucose <=> ADP + alpha-D-Glucose 6-phosphate (R01786, EC 2.7.1.1, 2.7.1.2). Catalysed by hexokinase: HK1 (101931154), HKDC1 (101931432), 101943345, HK3 (101948904); glucokinase: GCK (101935155). Alternatively: alpha-D-Glucose + ADP <=> alpha-D-Glucose 6-phosphate + AMP (R09085, EC 2.7.1.147). Catalysed by ADP-dependent glucokinase: ADPGK (101937495).
2. alpha-D-Glucose 6-phosphate <=> D-Fructose 6-phosphate (R13199, EC 5.3.1.9). Catalysed by glucose-6-phosphate isomerase: GPI (101934317).
3. D-Fructose 6-phosphate => D-Fructose 1,6-bisphosphate. ATP + D-Fructose 6-phosphate <=> ADP + D-Fructose 1,6-bisphosphate (R00756, EC 2.7.1.11). Catalysed by 6-phosphofructokinase 1: PFKL (101931604), PFKP (101935728), PFKM (101949044).
4. D-Fructose 1,6-bisphosphate <=> Glycerone phosphate + D-Glyceraldehyde 3-phosphate (R01068, EC 4.1.2.13). Catalysed by fructose-bisphosphate aldolase, class I: ALDOB (101938009), ALDOA (101939085), ALDOC (101941029).
5. Glycerone phosphate <=> D-Glyceraldehyde 3-phosphate. D-Glyceraldehyde 3-phosphate <=> Glycerone phosphate (R01015, EC 5.3.1.1). Catalysed by triosephosphate isomerase (TIM): TPI1 (101939241).
6. D-Glyceraldehyde 3-phosphate <=> 3-Phospho-D-glyceroyl phosphate. D-Glyceraldehyde 3-phosphate + Orthophosphate + NAD+ <=> 3-Phospho-D-glyceroyl phosphate + NADH + H+ (R01061, EC 1.2.1.12). Catalysed by glyceraldehyde 3-phosphate dehydrogenase (phosphorylating): GAPDH (101938370); glyceraldehyde-3-phosphate dehydrogenase (phosphorylating), spermatogenic: GAPDHS (101945442).
7. 3-Phospho-D-glyceroyl phosphate <=> 3-Phospho-D-glycerate. ATP + 3-Phospho-D-glycerate <=> ADP + 3-Phospho-D-glyceroyl phosphate (R01512, EC 2.7.2.3). Catalysed by phosphoglycerate kinase: PGK1 (101945923).
8. 3-Phospho-D-glycerate <=> 2-Phospho-D-glycerate. 2-Phospho-D-glycerate <=> 3-Phospho-D-glycerate (R01518, EC 5.4.2.11). Catalysed by 2,3-bisphosphoglycerate-dependent phosphoglycerate mutase: PGAM1 (101931095), PGAM2 (101933410); bisphosphoglycerate/phosphoglycerate mutase: BPGM (101941911).
9. 2-Phospho-D-glycerate <=> Phosphoenolpyruvate. 2-Phospho-D-glycerate <=> Phosphoenolpyruvate + H2O (R00658, EC 4.2.1.11). Catalysed by enolase 1/2/3: ENO1 (101936895), ENO2 (101940003), ENO3 (101947120); enolase 4: ENO4 (101933291).
10. Phosphoenolpyruvate => Pyruvate. ATP + Pyruvate <=> ADP + Phosphoenolpyruvate (R00200, EC 2.7.1.40). Catalysed by pyruvate kinase: PKM (101953167); pyruvate kinase isozymes R/L: PKLR (101940854).

Gluconeogenesis, oxaloacetate => fructose-6P (module M00003, complete in this genome):
1. Oxaloacetate => Phosphoenolpyruvate. GTP + Oxaloacetate <=> GDP + Phosphoenolpyruvate + CO2 (R00431, EC 4.1.1.32). Catalysed by phosphoenolpyruvate carboxykinase (GTP): PCK2 (101941745), PCK1 (101949163). Alternatively: ITP + Oxaloacetate <=> IDP + Phosphoenolpyruvate + CO2 (R00726, EC 4.1.1.32). Catalysed by phosphoenolpyruvate carboxykinase (GTP): PCK2, PCK1.
2. Phosphoenolpyruvate <=> 2-Phospho-D-glycerate. Reaction R00658 (ENO1, ENO2, ENO3, ENO4), as in step 9 of module M00001.
3. 2-Phospho-D-glycerate <=> 3-Phospho-D-glycerate. Reaction R01518 (PGAM1, PGAM2, BPGM), as in step 8 of module M00001.
4. 3-Phospho-D-glycerate <=> 3-Phospho-D-glyceroyl phosphate. Reaction R01512 (PGK1), as in step 7 of module M00001.
5. 3-Phospho-D-glyceroyl phosphate <=> D-Glyceraldehyde 3-phosphate. Reaction R01061 (GAPDH, GAPDHS), as in step 6 of module M00001.
6. D-Glyceraldehyde 3-phosphate <=> Glycerone phosphate. Reaction R01015 (TPI1), as in step 5 of module M00001.
7. Glycerone phosphate + D-Glyceraldehyde 3-phosphate <=> D-Fructose 1,6-bisphosphate. Reaction R01068 (ALDOB, ALDOA, ALDOC), as in step 4 of module M00001.
8. D-Fructose 1,6-bisphosphate => D-Fructose 6-phosphate. D-Fructose 1,6-bisphosphate + H2O <=> D-Fructose 6-phosphate + Orthophosphate (R00762, EC 3.1.3.11). Catalysed by fructose-1,6-bisphosphatase I: FBP1 (101943696), 101944133.

Pyruvate oxidation, pyruvate => acetyl-CoA (module M00307, complete in this genome):
1. Pyruvate + Thiamin diphosphate => 2-(alpha-Hydroxyethyl)thiamine diphosphate. Pyruvate + Thiamin diphosphate <=> 2-(alpha-Hydroxyethyl)thiamine diphosphate + CO2 (R00014, EC 1.2.4.1). Catalysed by pyruvate dehydrogenase E1 component subunit alpha: PDHA1 (101941239); pyruvate dehydrogenase E1 component subunit beta: PDHB (101952237).
2. 2-(alpha-Hydroxyethyl)thiamine diphosphate + Enzyme N6-(lipoyl)lysine <=> [Dihydrolipoyllysine-residue acetyltransferase] S-acetyldihydrolipoyllysine + Thiamin diphosphate (R03270, EC 1.2.4.1). Catalysed by pyruvate dehydrogenase E1 component subunit alpha: PDHA1; pyruvate dehydrogenase E1 component subunit beta: PDHB.
3. [Dihydrolipoyllysine-residue acetyltransferase] S-acetyldihydrolipoyllysine <=> Acetyl-CoA + Enzyme N6-(dihydrolipoyl)lysine. Acetyl-CoA + Enzyme N6-(dihydrolipoyl)lysine <=> CoA + [Dihydrolipoyllysine-residue acetyltransferase] S-acetyldihydrolipoyllysine (R02569, EC 2.3.1.12). Catalysed by pyruvate dehydrogenase E2 component (dihydrolipoyllysine-residue acetyltransferase): DLAT (101941556).
Alternative to steps 1-3: Pyruvate => Acetyl-CoA. Pyruvate + CoA + NAD+ <=> Acetyl-CoA + CO2 + NADH + H+ (R00209, EC 1.2.1.104). Catalysed by pyruvate dehydrogenase E1 component subunit alpha: PDHA1; pyruvate dehydrogenase E1 component subunit beta: PDHB; dihydrolipoyl dehydrogenase: DLD (101942826); pyruvate dehydrogenase E2 component (dihydrolipoyllysine-residue acetyltransferase): DLAT.
4. Enzyme N6-(dihydrolipoyl)lysine <=> Enzyme N6-(lipoyl)lysine. Enzyme N6-(dihydrolipoyl)lysine + NAD+ <=> Enzyme N6-(lipoyl)lysine + NADH + H+ (R07618, EC 1.8.1.4). Catalysed by dihydrolipoyl dehydrogenase: DLD.

Further reactions:
alpha-D-Glucose <=> beta-D-Glucose (R01602, EC 5.1.3.3). Catalysed by aldose 1-epimerase: GALM (101942116).
beta-D-Glucose => beta-D-Glucose 6-phosphate. ATP + beta-D-Glucose <=> ADP + beta-D-Glucose 6-phosphate (R01600, EC 2.7.1.1, 2.7.1.2). Catalysed by hexokinase: HK1, HKDC1, 101943345, HK3; glucokinase: GCK.
beta-D-Glucose <=> beta-D-Glucose 6-phosphate. beta-D-Glucose + ADP <=> beta-D-Glucose 6-phosphate + AMP (R09086, EC 2.7.1.147). Catalysed by ADP-dependent glucokinase: ADPGK.
alpha-D-Glucose 6-phosphate => alpha-D-Glucose. alpha-D-Glucose 6-phosphate + H2O <=> alpha-D-Glucose + Orthophosphate (R01788, EC 3.1.3.9). Catalysed by glucose-6-phosphatase: 101945797, 101946077, G6PC2 (101948116), G6PC3 (101952165), 101953973.
alpha-D-Glucose 6-phosphate <=> beta-D-Glucose 6-phosphate (R02739, EC 5.3.1.9). Catalysed by glucose-6-phosphate isomerase: GPI.
alpha-D-Glucose 6-phosphate <=> beta-D-Fructose 6-phosphate (R02740, EC 5.3.1.9). Catalysed by glucose-6-phosphate isomerase: GPI.
3-Phospho-D-glyceroyl phosphate <=> 2,3-Bisphospho-D-glycerate (R01662, EC 5.4.2.4). Catalysed by bisphosphoglycerate/phosphoglycerate mutase: BPGM.
2,3-Bisphospho-D-glycerate <=> 3-Phospho-D-glycerate. 2,3-Bisphospho-D-glycerate + Protein histidine <=> 3-Phospho-D-glycerate + Protein N(tau)-phospho-L-histidine (R01516, EC 5.4.2.11). Catalysed by bisphosphoglycerate/phosphoglycerate mutase: BPGM.
2,3-Bisphospho-D-glycerate => 2-Phospho-D-glycerate. 2,3-Bisphospho-D-glycerate + H2O <=> 2-Phospho-D-glycerate + Orthophosphate (R09532, EC 3.1.3.80). Catalysed by multiple inositol-polyphosphate phosphatase / 2,3-bisphosphoglycerate 3-phosphatase: MINPP1 (101932598).
Acetate => Acetyl-CoA. ATP + Acetate + CoA <=> AMP + Diphosphate + Acetyl-CoA (R00235, EC 6.2.1.1). Catalysed by acetyl-CoA synthetase: ACSS2 (101934135), ACSS1 (101937635), 101953820.
Acetaldehyde <=> Acetate. Acetaldehyde + NAD+ + H2O <=> Acetate + NADH + H+ (R00710, EC 1.2.1.3). Catalysed by aldehyde dehydrogenase (NAD+): ALDH3A2 (101940558), ALDH16A1 (101950187), ALDH2 (101952242); aldehyde dehydrogenase family 9 member A1: ALDH9A1 (101934924); aldehyde dehydrogenase family 7 member A1: ALDH7A1 (101937973).
(S)-Lactate <=> Pyruvate. (S)-Lactate + NAD+ <=> Pyruvate + NADH + H+ (R00703, EC 1.1.1.27). Catalysed by L-lactate dehydrogenase: LDHB (101938467), 101953234.
Ethanol <=> Acetaldehyde. Ethanol + NADP+ <=> Acetaldehyde + NADPH + H+ (R00746, EC 1.1.1.2). Catalysed by alcohol dehydrogenase (NADP+): AKR1A1 (101951623).
Ethanol <=> Acetaldehyde. Ethanol + NAD+ <=> Acetaldehyde + NADH + H+ (R00754, EC 1.1.1.1). Catalysed by S-(hydroxymethyl)glutathione dehydrogenase / alcohol dehydrogenase: 101949414; alcohol dehydrogenase 1/7: 101948149, 101952436; alcohol dehydrogenase 4: 101948797.
D-Glucose 1-phosphate <=> alpha-D-Glucose 6-phosphate (R00959, EC 5.4.2.2). Catalysed by phosphoglucomutase: PGM1 (101947993); phosphoglucomutase / phosphopentomutase: PGM2 (101935506).

Modules complete in this genome:
Glycolysis, core module involving three-carbon compounds (M00002)
Gluconeogenesis, oxaloacetate => fructose-6P (M00003)
Glycolysis (Embden-Meyerhof pathway), glucose => pyruvate (M00001)
Pyruvate oxidation, pyruvate => acetyl-CoA (M00307)
